alpha-Linolenic acid metabolism in unclassified Clostridiales 5 (metagenomic species pangenome msp_0917)
Subsystem of Gut microbiome atlas model msp_0917, a genome-scale metabolic model of unclassified Clostridiales 5 (metagenomic species pangenome msp_0917). It holds 3 reactions.
The model file names no subsystems; reactions are grouped by the subsystem or pathway that their identifiers have in BiGG, VMH, KEGG or MetaCyc, so a group may be only a fragment of its pathway.

- H2O + trans-2-Enoyl-OPC8-CoA => 3-Hydroxy-OPC8-CoA in the cytosol. rxn07679 (EC 4.2.1.17, 4.2.1.74), no gene assigned.
- H2O + trans-2-Enoyl-OPC6-CoA => 3-Hydroxy-OPC6-CoA in the cytosol. rxn07683 (EC 4.2.1.17, 4.2.1.74), no gene assigned.
- H2O + trans-2-Enoyl-OPC4-CoA => 3-Hydroxy-OPC4-CoA in the cytosol. rxn07687 (EC 4.2.1.17, 4.2.1.74), no gene assigned.